One subsystem of ecModel (Yeast-Species-GEMs, ec_Dekkera_bruxellensis_GEM), a genome-scale metabolic model of Brettanomyces bruxellensis: 35 reactions and 18 genes.

1. D-sorbitol dehydrogenase (D-fructose producing), EC 1.1.1.14
   D-glucitol + NAD => D-fructose + H+ + NADH  (cytoplasm)
   Genes: A0A3F2Y0I6_DEKBR or A0A3F2Y0I6_DEKBR

2. hexokinase (D-fructose:ATP) (arm)
   ATP + D-fructose => pmet_r_0533  (cytoplasm)
   Genes: A0A3F2YAF6_DEKBR or A0A3F2Y4Q4_DEKBR

3. hexokinase (D-fructose:ATP) (No1)
   pmet_r_0533 + 3.1222e-08 prot_A0A3F2YAF6 => ADP + D-fructose 6-phosphate + H+  (cytoplasm)
   Genes: A0A3F2YAF6_DEKBR

4. 6-phosphofructo-2-kinase, EC 2.7.1.105
   ATP + D-fructose 6-phosphate => ADP + beta-D-fructose 2,6-bisphosphate + H+  (cytoplasm)
   Genes: A0A3F2Y2V0_DEKBR or A0A3F2Y4R1_DEKBR or A0A3F2Y5L4_DEKBR

5. fructose-2,6-bisphosphate 2-phosphatase, EC 3.1.3.46
   beta-D-fructose 2,6-bisphosphate + H2O => D-fructose 6-phosphate + phosphate  (cytoplasm)
   Genes: A0A3F2XWT5_DEKBR or A0A3F2Y6E3_DEKBR

6. phosphofructokinase (arm)
   ATP + D-fructose 6-phosphate => pmet_r_0886  (cytoplasm)
   Genes: A0A3F2Y005_DEKBR or A0A3F2XXQ1_DEKBR

7. phosphofructokinase (No1)
   pmet_r_0886 + 7.7809e-07 prot_A0A3F2Y005 => ADP + D-fructose 1,6-bisphosphate + H+  (cytoplasm)
   Genes: A0A3F2Y005_DEKBR

8. fructose-bisphosphatase, EC 3.1.3.11
   D-fructose 1,6-bisphosphate + H2O => D-fructose 6-phosphate + phosphate  (cytoplasm)
   Genes: A0A3F2Y290_DEKBR

9. mannose-6-phosphate isomerase (reversible) (No1)
   D-fructose 6-phosphate + 1.9701e-06 prot_A0A3F2Y9P9 => D-mannose 6-phosphate  (cytoplasm)
   Genes: A0A3F2Y9P9_DEKBR

10. mannose-6-phosphate isomerase (No1)
   D-mannose 6-phosphate + 1.1795e-08 prot_A0A3F2Y9P9 => D-fructose 6-phosphate  (cytoplasm)
   Genes: A0A3F2Y9P9_DEKBR

11. phosphomannomutase (reversible) (No1)
   D-mannose 6-phosphate + 2.0591e-06 prot_A0A3F2Y282 => D-mannose 1-phosphate  (cytoplasm)
   Genes: A0A3F2Y282_DEKBR

12. mannose-1-phosphate guanylyltransferase, EC 2.7.7.13
   D-mannose 1-phosphate + GTP + H+ => diphosphate + GDP-alpha-D-mannose  (cytoplasm)
   Genes: A0A3F2Y7A7_DEKBR

13. phosphomannomutase (No1)
   D-mannose 1-phosphate + 6.3131e-05 prot_A0A3F2Y282 => D-mannose 6-phosphate  (cytoplasm)
   Genes: A0A3F2Y282_DEKBR

14. fructose-bisphosphate aldolase (No1)
   D-fructose 1,6-bisphosphate + 4.3066e-06 prot_A0A3F2Y9V2 => dihydroxyacetone phosphate + glyceraldehyde 3-phosphate  (cytoplasm)
   Genes: A0A3F2Y9V2_DEKBR

15. triose-phosphate isomerase (No1)
   dihydroxyacetone phosphate + 3.4722e-07 prot_A0A3F2Y7F9 => glyceraldehyde 3-phosphate  (cytoplasm)
   Genes: TPI1 [A0A3F2Y7F9_DEKBR]

16. fructose-bisphosphate aldolase (reversible) (No1)
   dihydroxyacetone phosphate + glyceraldehyde 3-phosphate + 0.13889 prot_A0A3F2Y9V2 => D-fructose 1,6-bisphosphate  (cytoplasm)
   Genes: A0A3F2Y9V2_DEKBR

17. triose-phosphate isomerase (reversible) (No1)
   glyceraldehyde 3-phosphate + 1.7944e-10 prot_A0A3F2Y7F9 => dihydroxyacetone phosphate  (cytoplasm)
   Genes: TPI1 [A0A3F2Y7F9_DEKBR]

18. D-fructose 1-phosphate D-glyceraldehyde-3-phosphate-lyase (reversible) (No1)
   D-glyceraldehyde + dihydroxyacetone phosphate + 0.13889 prot_A0A3F2Y9V2 => D-fructose 1-phosphate  (cytoplasm)
   Genes: A0A3F2Y9V2_DEKBR

19. D-fructose 1-phosphate D-glyceraldehyde-3-phosphate-lyase (No1)
   D-fructose 1-phosphate + 4.5687e-05 prot_A0A3F2Y9V2 => D-glyceraldehyde + dihydroxyacetone phosphate  (cytoplasm)
   Genes: A0A3F2Y9V2_DEKBR

20. sedoheptulose 1,7-bisphosphate D-glyceraldehyde-3-phosphate-lyase (reversible) (No1)
   D-erythrose 4-phosphate + dihydroxyacetone phosphate + 0.13889 prot_A0A3F2Y9V2 => sedoheptulose 1,7-bisphosphate  (cytoplasm)
   Genes: A0A3F2Y9V2_DEKBR

21. sedoheptulose 1,7-bisphosphate D-glyceraldehyde-3-phosphate-lyase (No1)
   sedoheptulose 1,7-bisphosphate + 0.092593 prot_A0A3F2Y9V2 => D-erythrose 4-phosphate + dihydroxyacetone phosphate  (cytoplasm)
   Genes: A0A3F2Y9V2_DEKBR

22. phosphofructokinase (No2)
   pmet_r_0886 + 7.7809e-07 prot_A0A3F2XXQ1 => ADP + D-fructose 1,6-bisphosphate + H+  (cytoplasm)
   Genes: A0A3F2XXQ1_DEKBR

23. hexokinase (D-fructose:ATP) (No2)
   pmet_r_0533 + 3.1222e-08 prot_A0A3F2Y4Q4 => ADP + D-fructose 6-phosphate + H+  (cytoplasm)
   Genes: A0A3F2Y4Q4_DEKBR

24. dihydroxyacetone kinase, EC 2.7.1.28, 2.7.1.29
   ATP + glycerone => ADP + dihydroxyacetone phosphate + H+  (cytoplasm)
   Genes: A0A3F2Y8L1_DEKBR

25. L-sorbitol dehydrogenase (L-sorbose-producing), EC 1.1.1.14
   L-glucitol + NAD => H+ + L-sorbose + NADH  (cytoplasm)
   Genes: A0A3F2Y0I6_DEKBR or A0A3F2Y0I6_DEKBR

26. hexokinase (D-glucose:ATP) (arm)
   ATP + D-glucose => pmet_r_0534  (cytoplasm)
   Genes: A0A3F2YAF6_DEKBR or A0A3F2XYW0_DEKBR or A0A3F2Y4Q4_DEKBR

27. hexokinase (D-glucose:ATP) (No1)
   1.8618e-07 prot_A0A3F2YAF6 + pmet_r_0534 => ADP + D-glucose 6-phosphate + H+  (cytoplasm)
   Genes: A0A3F2YAF6_DEKBR

28. hexokinase (D-glucose:ATP) (No2)
   pmet_r_0534 + 1.8618e-07 prot_A0A3F2XYW0 => ADP + D-glucose 6-phosphate + H+  (cytoplasm)
   Genes: A0A3F2XYW0_DEKBR

29. hexokinase (D-glucose:ATP) (No3)
   1.8618e-07 prot_A0A3F2Y4Q4 + pmet_r_0534 => ADP + D-glucose 6-phosphate + H+  (cytoplasm)
   Genes: A0A3F2Y4Q4_DEKBR

30. hexokinase (D-mannose:ATP) (arm)
   ATP + D-mannose => pmet_r_0535  (cytoplasm)
   Genes: A0A3F2YAF6_DEKBR or A0A3F2Y4Q4_DEKBR

31. hexokinase (D-mannose:ATP) (No1)
   1.8618e-07 prot_A0A3F2YAF6 + pmet_r_0535 => ADP + D-mannose 6-phosphate + H+  (cytoplasm)
   Genes: A0A3F2YAF6_DEKBR

32. hexokinase (D-mannose:ATP) (No2)
   1.8618e-07 prot_A0A3F2Y4Q4 + pmet_r_0535 => ADP + D-mannose 6-phosphate + H+  (cytoplasm)
   Genes: A0A3F2Y4Q4_DEKBR

33. phosphofructokinase (s7p) (arm)
   ATP + sedoheptulose 7-phosphate => pmet_r_0887  (cytoplasm)
   Genes: A0A3F2Y005_DEKBR or A0A3F2XXQ1_DEKBR

34. phosphofructokinase (s7p) (No1)
   7.7809e-07 prot_A0A3F2Y005 + pmet_r_0887 => ADP + H+ + sedoheptulose 1,7-bisphosphate  (cytoplasm)
   Genes: A0A3F2Y005_DEKBR

35. phosphofructokinase (s7p) (No2)
   7.7809e-07 prot_A0A3F2XXQ1 + pmet_r_0887 => ADP + H+ + sedoheptulose 1,7-bisphosphate  (cytoplasm)
   Genes: A0A3F2XXQ1_DEKBR

Subsystem: Fructose and mannose metabolism